Organism: Zostera marina
Source: MapMan bin assignment (PLAZA 5.0)

Genes assigned to this bin (6):
Zosma01g36060, Zosma01g41370, Zosma03g21790, Zosma01g36030, Zosma02g18850, Zosma05g00330

MapMan bin: Nutrient uptake > metal homeostasis > iron > chelation-based strategy uptake > ferric cation-chelator transporter (YSL)
Identifier: 25.4.2.2.2
Parent bin: Nutrient uptake > metal homeostasis > iron > chelation-based strategy uptake
